A KEGG organism pathway
Organism: Sulfurovum mangrovi (Prokaryotes > Bacteria > Campylobacterota > Sulfurovum)
Genes are placed on KEGG's reference pathway by orthology. The organism may not use every step.

## Genes
LN246_05000: TolC family protein [K12340]
LN246_09080: TolC family protein [K12340]
gspD (LN246_00240): type II secretion system secretin GspD [K02453]
mshL (LN246_09615): pilus (MSHA type) biogenesis protein MshL [K02453]
gspG (LN246_00210): type II secretion system major pseudopilin GspG [K02456]
LN246_11685: type II secretion system GspH family protein [K02456]
LN246_00245: GspE/PulE family protein [K02454; EC 7.4.2.8]
secD (LN246_01780): protein translocase subunit SecD [K03072]
secD (LN246_14330): protein translocase subunit SecD [K03072]
secF (LN246_01785): protein translocase subunit SecF [K03074]
secF (LN246_14335): protein translocase subunit SecF [K03074]
secE (LN246_00765): preprotein translocase subunit SecE [K03073]
secG (LN246_00275): preprotein translocase subunit SecG [K03075]
secY (LN246_12445): preprotein translocase subunit SecY [K03076]
yajC (LN246_01775): preprotein translocase subunit YajC [K03210]
yajC (LN246_14325): preprotein translocase subunit YajC [K03210]
yidC (LN246_09190): membrane protein insertase YidC [K03217]
secA (LN246_09520): preprotein translocase subunit SecA [K03070; EC 7.4.2.8]
ftsY (LN246_03515): signal recognition particle-docking protein FtsY [K03110]
ffh (LN246_01625): signal recognition particle protein [K03106; EC 3.6.5.4]
LN246_11890: twin-arginine translocase TatA/TatE family subunit [K03116]
tatB (LN246_02260): Sec-independent protein translocase protein TatB [K03117]
tatB (LN246_14890): Sec-independent protein translocase protein TatB [K03117]
tatC (LN246_02255): twin-arginine translocase subunit TatC [K03118]

The pathway described above: Bacterial secretion system - Sulfurovum mangrovi
KEGG pathway smab03070
Class: Environmental Information Processing > Membrane transport
